Alternate Carbon Metabolism in Paenibacillus apiarius NRRL B 23460
Subsystem of EMBL GEMs Paenibacillus apiarius NRRL B 23460, a genome-scale metabolic model of Paenibacillus apiarius NRRL B 23460. It holds 84 reactions and 84 genes.
The model file names no subsystems; reactions are grouped by the subsystem or pathway that their identifiers have in BiGG, VMH, KEGG or MetaCyc, so a group may be only a fragment of its pathway.

1. 5-dehydro-D-gluconate reductase, EC 1.1.1.69
   5-Dehydro-D-gluconate + H+ + NADPH ⇌ D-Gluconate + NADP+  (cytosol)
   Genes: WP_087431635.1

2. Arbutin 6-phosphate glucohydrolase, EC 3.2.1.86
   Arbutin 6-phosphate + H2O → D-Glucose 6-phosphate + Hydroquinone  (cytosol)
   Genes: WP_087435167.1

3. Phosphoglucomutase, EC 5.4.2.5
   D-Glucose 1-phosphate ⇌ D-Glucose 6-phosphate  (cytosol)
   Genes: WP_087431861.1 or WP_087431958.1 or WP_087434109.1

4. N-acetylmuramate 6-phosphate hydrolase, EC 4.2.1.126
   N-acetylmuramate 6-phosphate + H2O → N-Acetyl-D-glucosamine 6-phosphate + D-Lactate  (cytosol)
   Genes: murQ [WP_087435031_1]

5. N-acetylglucosamine-6-phosphate deacetylase, EC 3.5.1.25
   N-Acetyl-D-glucosamine 6-phosphate + H2O → Acetate + D-Glucosamine 6-phosphate  (cytosol)
   Genes: WP_087431832.1 or WP_087436049.1

6. Glucosamine-6-phosphate deaminase, EC 3.5.99.6
   D-Glucosamine 6-phosphate + H2O → D-Fructose 6-phosphate + Ammonium  (cytosol)
   Genes: WP_087435343.1 or nagB [WP_087436050_1]

7. Mannose-6-phosphate isomerase, EC 5.3.1.8
   D-Mannose 6-phosphate ⇌ D-Fructose 6-phosphate  (cytosol)
   Genes: WP_087433305.1 or WP_087433350.1 or WP_087433363.1

8. N-acetylmannosamine 6-phosphate epimerase, EC 5.1.3.9
   N-Acetyl-D-mannosamine 6-phosphate ⇌ N-Acetyl-D-glucosamine 6-phosphate  (cytosol)
   Genes: WP_087435687.1

9. N-Acetylneuraminate lyase, EC 4.1.3.3
   N-Acetylneuraminate → N-Acetyl-D-mannosamine + Pyruvate  (cytosol)

10. N-acetyl-D-mannosamine kinase, EC 2.7.1.60
   N-Acetyl-D-mannosamine + ATP → N-Acetyl-D-mannosamine 6-phosphate + ADP + H+  (cytosol)
   Genes: hprK [WP_087434394_1]

11. Adenosine hydrolase, EC 3.2.2.8
   Adenosine + H2O → Adenine + D-Ribose  (cytosol)
   Genes: WP_087434727.1

12. Ribokinase, EC 2.7.1.15
   ATP + D-Ribose → ADP + H+ + Alpha-D-Ribose 5-phosphate  (cytosol)
   Genes: WP_087433777.1 or WP_087434729.1

13. Phosphopentomutase, EC 5.4.2, 5.4.2.2, 5.4.2.7
   Alpha-D-Ribose 1-phosphate ⇌ Alpha-D-Ribose 5-phosphate  (cytosol)
   Genes: WP_087435220.1 or WP_087435313.1

14. Allantoate amidohydrolase, EC 3.5.3.9
   Allantoate + 2 H+ + 2 H2O → CO2 + 2 Ammonium + (-)-Ureidoglycolate  (cytosol)
   Genes: allC [WP_087435944_1]

15. Ureidoglycolate dehydrogenase, EC 1.1.1.350
   NAD+ + (-)-Ureidoglycolate → H+ + NADH + Oxalureate  (cytosol)
   Genes: allD [WP_087435947_1]

16. Altronate hydrolase, EC 4.2.1.7
   D-Altronate → 2-Dehydro-3-deoxy-D-gluconate + H2O  (cytosol)
   Genes: WP_087433682.1 or WP_087433683.1

17. 2-dehydro-3-deoxygluconokinase, EC 2.7.1.45
   2-Dehydro-3-deoxy-D-gluconate + ATP → 2-Dehydro-3-deoxy-D-gluconate 6-phosphate + ADP + H+  (cytosol)
   Genes: WP_087432452.1

18. L-fucose isomerase, EC 5.3.1.3
   D Arabinose ⇌ D-Ribulose  (cytosol)
   Genes: WP_087435489.1

19. 6-phospho-beta-glucosidase
   H2O + 6pgg c → D-Glucose 6-phosphate + D-Glucose  (cytosol)
   Genes: WP_087435167.1

20. 3,5-cyclic-nucleotide phosphodiesterase
   H2O + Cyclic diguanosine monophosphate → H+ + 5-Phosphoguanylyl(3->5)guanosine  (cytosol)
   Genes: WP_087431817.1 or WP_087432263.1 or WP_087432679.1 or WP_087433718.1 or WP_087434858.1 or WP_087435234.1 or WP_087435302.1

21. Cytidine hydrolase, EC 3.2.2.8
   Cytidine + H2O → Cytosine + D-Ribose  (cytosol)
   Genes: WP_087434487.1 or WP_087434727.1

22. Diacetylchitobiose-6-phosphate hydrolase
   Diacetylchitobiose-6-phosphate + H2O → N-Acetyl-D-glucosamine + N-Acetyl-D-glucosamine 6-phosphate  (cytosol)

23. Deoxyribokinase, EC 2.7.1.15
   ATP + Deoxyribose → 2-Deoxy-D-ribose 5-phosphate + ADP + H+  (cytosol)
   Genes: WP_087433777.1 or WP_087434729.1

24. Deoxyribose-phosphate aldolase, EC 4.1.2.4
   2-Deoxy-D-ribose 5-phosphate → Acetaldehyde + Glyceraldehyde 3-phosphate  (cytosol)
   Genes: deoC [WP_087432571_1] or WP_087435316.1

25. Tagatose-bisphosphate aldolase, EC 4.1.2.40
   D-Tagatose 1,6-biphosphate ⇌ Dihydroxyacetone phosphate + Glyceraldehyde 3-phosphate  (cytosol)

26. Alkaline phosphatase, EC 3.1.3.2
   Dihydroxyacetone phosphate + H2O → Dihydroxyacetone + Phosphate  (cytosol)
   Genes: WP_087432765.1

27. Rhamnulose-1-phosphate aldolase, EC 4.1.2.19
   L-Rhamnulose 1-phosphate ⇌ Dihydroxyacetone phosphate + L-Lactaldehyde  (cytosol)

28. Lactaldehyde dehydrogenase, EC 1.2.1.22
   H2O + L-Lactaldehyde + NAD+ → 2 H+ + L-Lactate + NADH  (cytosol)

29. Phosphopentomutase 2 (deoxyribose), EC 5.4.2.7
   2-Deoxy-D-ribose 1-phosphate ⇌ 2-Deoxy-D-ribose 5-phosphate  (cytosol)
   Genes: WP_087435220.1 or WP_087435313.1

30. Beta-fructofuranosidase, EC 3.2.1.26
   H2O + Sucrose 6-phosphate → D-Fructose + D-Glucose 6-phosphate  (cytosol)

31. Hexokinase (D-fructose:ATP), EC 2.7.1.4
   ATP + D-Fructose → ADP + D-Fructose 6-phosphate + H+  (cytosol)
   Genes: WP_087431706.1 or WP_087433225.1

32. A-galactosidase (melibiose), EC 3.2.1.22
   H2O + Melibiose → D-Galactose + D-Glucose  (cytosol)
   Genes: WP_087433657.1 or WP_087434084.1 or WP_087435616.1

33. Galactokinase, EC 2.7.1.6
   ATP + D-Galactose ⇌ ADP + Alpha-D-Galactose 1-phosphate + H+  (cytosol)
   Genes: WP_087432463.1

34. UDPglucose--hexose-1-phosphate uridylyltransferase, EC 2.7.7.12
   Alpha-D-Galactose 1-phosphate + UDPglucose ⇌ D-Glucose 1-phosphate + UDPgalactose  (cytosol)

35. UDPglucose 4-epimerase, EC 5.1.3.2
   UDPglucose ⇌ UDPgalactose  (cytosol)
   Genes: WP_087432464.1 or WP_087433345.1 or WP_087436037.1 or WP_087436039.1 or WP_087436042.1

36. Galactitol-1-phosphate dehydrogenase, EC 1.1.1.251, 1.1.1.
   Galactitol 1-phosphate + NAD+ ⇌ H+ + NADH + D-Tagatose 6-phosphate  (cytosol)
   Genes: WP_087433217.1

37. Phosphofructokinase, EC 2.7.1.56
   ATP + D-Tagatose 6-phosphate → ADP + H+ + D-Tagatose 1,6-biphosphate  (cytosol)
   Genes: pfkA [WP_087435119_1] or WP_087435345.1

38. Glycerol dehydrogenase, EC 1.1.1.6
   Glycerol + NAD+ → Dihydroxyacetone + H+ + NADH  (cytosol)
   Genes: WP_087433257.1

39. Glycerol kinase, EC 2.7.1.30
   ATP + Glycerol → ADP + Glycerol 3-phosphate + H+  (cytosol)
   Genes: WP_087433404.1

40. Glucuronate isomerase (D-glucuronate), EC 5.3.1.12
   D-Glucuronate ⇌ D-Fructuronate  (cytosol)

41. Mannonate oxidoreductase, EC 1.1.1.57
   D-Mannonate + NAD+ ⇌ D-Fructuronate + H+ + NADH  (cytosol)

42. Glucuronate isomerase (D-galacturonate), EC 5.3.1.12
   D-Galacturonate ⇌ D-Tagaturonate  (cytosol)

43. Tagaturonate reductase, EC 1.1.1.58
   D-Altronate + NAD+ ⇌ H+ + NADH + D-Tagaturonate  (cytosol)

44. Hydroxypyruvate reductase (NADH), EC 1.1.1.81
   H+ + Hydroxypyruvate + NADH → (R)-Glycerate + NAD+  (cytosol)
   Genes: WP_087433109.1

45. Tartronate semialdehyde reductase, EC 1.1.1.60
   2-Hydroxy-3-oxopropanoate + H+ + NADH ⇌ (R)-Glycerate + NAD+  (cytosol)
   Genes: WP_087435704.1

46. Ketoinositol reductase
   Myo-Inositol + NADP+ ⇌ H+ + NADPH + 2-Inosose  (cytosol)
   Genes: WP_087434307.1 or JSQ80_RS17615 [WP_087436054_1]

47. B-galactosidase, EC 3.2.1.23
   H2O + Lactose → D-Galactose + D-Glucose  (cytosol)
   Genes: WP_087434281.1 or WP_087435124.1

48. B-galactosidase, EC 3.2.1.23
   H2O + Lactose → D-Galactose + D-Glucose  (periplasm)
   Genes: WP_087434281.1

49. 2-O-alpha-mannosyl-6-phosphate-D-glycerate hydrolase, EC 3.2.1.170
   H2O + 2(alpha-D-Mannosyl-6-phosphate)-D-glycerate → (R)-Glycerate + D-Mannose 6-phosphate  (cytosol)
   Genes: WP_087434096.1

50. Mannose 6-phosphate phosphatase
   H2O + D-Mannose 6-phosphate → D-Mannose + Phosphate  (cytosol)
   Genes: WP_087435522.1

51. Phosphomannomutase, EC 5.4.2.8
   D-Mannose 1-phosphate ⇌ D-Mannose 6-phosphate  (cytosol)
   Genes: WP_087431801.1 or WP_087433363.1

52. 2-methylcitrate dehydratase, EC 4.2.1.79
   2-Methylcitrate → Cis-2-Methylaconitate + H2O  (cytosol)

53. 2-methylisocitrate dehydratase, EC 4.2.1.99
   Cis-2-Methylaconitate + H2O ⇌ Methylisocitrate  (cytosol)
   Genes: WP_087431657.1

54. Maltodextrin glucosidase (maltoheptaose), EC 3.2.1.20
   H2O + Maltoheptaose → D-Glucose + Maltohexaose  (cytosol)
   Genes: WP_087433460.1 or WP_087434084.1 or WP_087435995.1

55. Maltodextrin glucosidase (maltohexaose), EC 3.2.1.20
   H2O + Maltohexaose → D-Glucose + Maltopentaose  (cytosol)
   Genes: WP_087433460.1 or WP_087434084.1 or WP_087435995.1

56. Maltodextrin glucosidase (maltopentaose), EC 3.2.1.74
   H2O + Maltopentaose → D-Glucose + Maltotetraose  (cytosol)
   Genes: WP_087433460.1 or WP_087434084.1 or WP_087435995.1

57. Maltodextrin glucosidase (maltotetraose)
   H2O + Maltotetraose → D-Glucose + Maltotriose  (cytosol)
   Genes: WP_087433460.1 or WP_087434084.1 or WP_087435995.1

58. Maltodextrin glucosidase (maltotriose), EC 3.2.1.20
   H2O + Maltotriose → D-Glucose + Maltose  (cytosol)
   Genes: WP_087433460.1 or WP_087434084.1 or WP_087435995.1

59. Maltose trehalose isomerase, EC 5.4.99.16
   Trehalose ⇌ Maltose  (cytosol)
   Genes: WP_087434513.1

60. Methylmalonyl-CoA mutase, EC 5.4.99.2
   Succinyl-CoA → (R)-Methylmalonyl-CoA  (cytosol)
   Genes: JSQ80_RS09945 [WP_087434709_1]

61. Methylmalonyl-CoA epimerase, EC 5.1.99.1
   (R)-Methylmalonyl-CoA ⇌ (S)-Methylmalonyl-CoA  (cytosol)
   Genes: JSQ80_RS04865 [WP_019421613_1]

62. D-mannonate hydrolyase, EC 4.2.1.8
   D-Mannonate → 2-Dehydro-3-deoxy-D-gluconate + H2O  (cytosol)
   Genes: WP_087433183.1

63. Phenylacetate-CoA ligase, EC 6.2.1.30
   ATP + CoA + Phenylacetic acid → AMP + Phenylacetyl-CoA + Diphosphate  (cytosol)
   Genes: WP_087431671.1 or WP_087434673.1

64. Ring 1,2-phenylacetyl-CoA epoxidase (NADPH)
   H+ + NADPH + O2 + Phenylacetyl-CoA → H2O + NADP+ + Ring 1,2-epoxyphenylacetyl-CoA  (cytosol)

65. Ring 1,2-epoxyphenylacetyl-CoA isomerase (oxepin-CoA forming)
   Ring 1,2-epoxyphenylacetyl-CoA ⇌ 2-oxepin-2(3H)-ylideneacetyl-CoA  (cytosol)
   Genes: WP_087431669.1

66. Oxepin-CoA hydrolase/ 3-oxo-5,6-dehydrosuberyl-CoA semialdehyde dehydrogenase (NADP+)
   2-oxepin-2(3H)-ylideneacetyl-CoA + 2 H2O + NADP+ → 3-oxo-5,6-dehydrosuberyl-CoA + 2 H+ + NADPH  (cytosol)

67. 3-oxo-5,6-dehydrosuberyl-CoA thiolase, EC 2.3.1.223
   3-oxo-5,6-dehydrosuberyl-CoA + CoA → 2,3-dehydroadipyl-CoA + Acetyl-CoA  (cytosol)

68. 2,3-dehydroadipyl-CoA hydratase, EC 4.2.1.17
   2,3-dehydroadipyl-CoA + H2O ⇌ (3S)-3-Hydroxyadipyl-CoA  (cytosol)
   Genes: JSQ80_RS13480 [WP_087431670_1]

69. 3-hydroxyadipyl-CoA dehydrogenase (NAD+), EC 1.1.1.35
   (3S)-3-Hydroxyadipyl-CoA + NAD+ ⇌ H+ + NADH + 3-Oxoadipyl-CoA  (cytosol)
   Genes: WP_087431668.1

70. Phosphoglycolate phosphatase, EC 3.1.3.18
   2-Phosphoglycolate + H2O → Glycolate + Phosphate  (cytosol)
   Genes: WP_087432255.1 or WP_087434071.1 or ppaX [WP_087434396_1] or WP_087435230.1

71. Phosphate acetyltransferase, EC 2.3.1.8
   Phosphate + Propanoyl-CoA → CoA + Propanoyl phosphate  (cytosol)

72. Propionate kinase, EC 2.7.2.15
   ADP + Propanoyl phosphate ⇌ ATP + Propionate (n-C3:0)  (cytosol)
   Genes: JSQ80_RS28125 [WP_087435433_1]

73. L-rhamnose isomerase, EC 5.3.1.14
   L-Rhamnose ⇌ L-Rhamnulose  (cytosol)
   Genes: rhaA [WP_087432166_1]

74. Rhamnulokinase, EC 2.7.1.5
   ATP + L-Rhamnulose → ADP + H+ + L-Rhamnulose 1-phosphate  (cytosol)
   Genes: WP_087432165.1

75. Sucrose hydrolyzing enzyme, EC 3.2.1.48
   H2O + Sucrose → D-Fructose + D-Glucose  (cytosol)
   Genes: WP_087435995.1

76. Taurine dioxygenase, EC 1.14.11.17
   2-Oxoglutarate + O2 + Taurine → Aminoacetaldehyde + CO2 + H+ + Sulfite + Succinate  (cytosol)

77. Trehalose-6-phosphate hydrolase, EC 3.2.1.93
   H2O + Alpha,alpha'-Trehalose 6-phosphate → D-Glucose 6-phosphate + D-Glucose  (cytosol)
   Genes: WP_087435838.1

78. Alpha,alpha-trehalase, EC 3.2.1.28
   H2O + Trehalose → 2 D-Glucose  (cytosol)
   Genes: WP_087434520.1

79. Uridine hydrolase, EC 3.2.2.3
   H2O + Uridine → D-Ribose + Uracil  (cytosol)
   Genes: WP_087434487.1 or WP_087434727.1

80. 4-methyl-2-oxopentaoate dehydrogenase (ferredoxin)
   4-Methyl-2-oxopentanoate + CoA + Ferredoxin (oxidized form 4:2) ⇌ CO2 + H+ + Isovaleryl-CoA + Ferredoxin (reduced form 4:2)  (cytosol)

81. 3-methyl-2-oxobutanoate dehydrogenase (ferredoxin)
   3-Methyl-2-oxobutanoate + CoA + Ferredoxin (oxidized form 4:2) ⇌ CO2 + H+ + Isobutyryl-CoA + Ferredoxin (reduced form 4:2)  (cytosol)

82. 3-methyl-2-oxopentanoate dehydrogenase (ferredoxin)
   (S)-3-Methyl-2-oxopentanoate + CoA + Ferredoxin (oxidized form 4:2) ⇌ CO2 + H+ + 2-Methylbutanoyl-CoA + Ferredoxin (reduced form 4:2)  (cytosol)

83. Xylose isomerase, EC 5.3.1.5
   D-Xylose ⇌ D-Xylulose  (cytosol)

84. Xylulokinase, EC 2.7.1.17
   ATP + D-Xylulose → ADP + H+ + D-Xylulose 5-phosphate  (cytosol)
   Genes: WP_087432461.1